# Cortisol synthesis and secretion - Hylobates moloch (silvery gibbon)
KEGG pathway hmh04927
Organism: Hylobates moloch (silvery gibbon) (Eukaryotes > Animals > Mammals > Primates)
The steps and any description are KEGG's general ones. This genome's genes are matched to them by orthology.
Class: Organismal Systems > Endocrine system

[Interactions and regulation (reference wiring, genes placed by orthology)]
  MC2R binds MRAP.
  POMC activates MC2R.
  MC2R activates 116463273 [GNAS] group (116463273 [GNAS], 116463274 [GNAS], 116463360 [GNAS], 116463361 [GNAS], 116812065 [GNAS]).
  116463273 [GNAS] group activates ADCY1 group (ADCY1, ADCY2, ADCY3, ADCY4, ADCY5, ADCY6, ADCY7, ADCY8, ADCY9).
  ADCY1 group activates 3',5'-Cyclic AMP.
  3',5'-Cyclic AMP activates PRKACG/PRKACB/PRKACA.
  PRKACG/PRKACB/PRKACA inhibits KCNK2.
  PRKACG/PRKACB/PRKACA activates 116465006 [NR5A1]/116465007 [NR5A1], NR4A1, SP1, PBX1 and CREB1 group (CREB1, ATF2, ATF4, CREB3L4, CREB3, CREB3L1, CREB3L3, CREB3L2, CREB5, 116810327 [ATF4], 116460313 [ATF6B]).
  116465006 [NR5A1]/116465007 [NR5A1] induces expression of 116465197 [CYP11B1]/116465198 [CYP11B1], 116484149 [CYP17A], STAR and NCEH1.
  KCNK2 indirectly activates CACNA1G/CACNA1H/CACNA1I.
  CREB1 group induces expression of STAR, 116465197 [CYP11B1]/116465198 [CYP11B1], 116484149 [CYP17A] and NCEH1.
  PBX1 induces expression of 116465197 [CYP11B1]/116465198 [CYP11B1], 116484149 [CYP17A], STAR and NCEH1.
  SP1 induces expression of 116465197 [CYP11B1]/116465198 [CYP11B1], 116484149 [CYP17A], STAR and NCEH1.
  NR4A1 induces expression of 116465197 [CYP11B1]/116465198 [CYP11B1], 116484149 [CYP17A], STAR and NCEH1.
  AGT activates AGTR1.
  AGTR1 activates GNAQ/GNA11.
  GNAQ/GNA11 activates PLCB4 group (PLCB4, PLCB1, PLCB3, PLCB2).
  GNAQ/GNA11 indirectly inhibits KCNK2.
  PLCB4 group activates D-myo-Inositol 1,4,5-trisphosphate.
  D-myo-Inositol 1,4,5-trisphosphate activates ITPR1/ITPR2/ITPR3.
  NR0B1 inhibits 116465006 [NR5A1]/116465007 [NR5A1].
  Calcium cation inhibits KCNK2.

[Genes]
  116469522: 3 beta-hydroxysteroid dehydrogenase/Delta 5-->4-isomerase type 1 [K00070; EC 1.1.1.145, 5.3.3.1]
  HSD3B2 (116469530): 3 beta-hydroxysteroid dehydrogenase/Delta 5-->4-isomerase type 2 isoform X1 [K00070; EC 1.1.1.145, 5.3.3.1]
  116465197: cytochrome P450 11B1, mitochondrial [K00497; EC 1.14.15.4]
  116465198: cytochrome P450 11B2, mitochondrial [K00497; EC 1.14.15.4]
  116481899: cholesterol side-chain cleavage enzyme, mitochondrial [K00498; EC 1.14.15.6]
  116484149: steroid 17-alpha-hydroxylase/17,20 lyase [K00512; EC 1.14.14.19, 1.14.14.32]
  116460301: steroid 21-hydroxylase [K00513; EC 1.14.14.16]
  AGTR1 (116480239): type-1 angiotensin II receptor [K04166]
  MC2R (116468126): adrenocorticotropic hormone receptor [K04200]
  PRKACG (116458418): LOW QUALITY PROTEIN: cAMP-dependent protein kinase catalytic subunit gamma [K04345; EC 2.7.11.11]
  PRKACB (116469844): cAMP-dependent protein kinase catalytic subunit beta isoform X1 [K04345; EC 2.7.11.11]
  PRKACA (116478588): cAMP-dependent protein kinase catalytic subunit alpha isoform X1 [K04345; EC 2.7.11.11]
  ATF4 (116458613): cyclic AMP-dependent transcription factor ATF-4 [K04374]
  116810327: cyclic AMP-dependent transcription factor ATF-4 [K04374]
  ATF2 (116810639): cyclic AMP-dependent transcription factor ATF-2 [K04450]
  NR4A1 (116461658): nuclear receptor subfamily 4 group A member 1 isoform X1 [K04465]
  116463273: guanine nucleotide-binding protein G(s) subunit alpha isoforms XLas isoform X1 [K04632]
  116463274: neuroendocrine secretory protein 55 [K04632]
  116463360: guanine nucleotide-binding protein G(s) subunit alpha isoforms XLas isoform X1 [K04632]
  116463361: neuroendocrine secretory protein 55 [K04632]
  116812065: guanine nucleotide-binding protein G(s) subunit alpha [K04632]
  GNAQ (116475178): guanine nucleotide-binding protein G(q) subunit alpha [K04634]
  GNA11 (116483096): guanine nucleotide-binding protein subunit alpha-11 [K04635]
  SP1 (116481003): transcription factor Sp1 isoform X1 [K04684]
  CACNA1C (116472525): voltage-dependent L-type calcium channel subunit alpha-1C isoform X1 [K04850]
  CACNA1D (116473372): voltage-dependent L-type calcium channel subunit alpha-1D isoform X9 [K04851]
  CACNA1F (116811686): voltage-dependent L-type calcium channel subunit alpha-1F isoform X1 [K04853]
  CACNA1G (116474359): voltage-dependent T-type calcium channel subunit alpha-1G isoform X5 [K04854]
  CACNA1H (116462356): voltage-dependent T-type calcium channel subunit alpha-1H isoform X1 [K04855]
  CACNA1I (116458615): voltage-dependent T-type calcium channel subunit alpha-1I isoform X1 [K04856]
  CACNA1S (116457338): voltage-dependent L-type calcium channel subunit alpha-1S [K04857]
  KCNA4 (116476402): potassium voltage-gated channel subfamily A member 4 [K04877]
  KCNK2 (116457712): potassium channel subfamily K member 2 [K04913]
  KCNK3 (116480448): potassium channel subfamily K member 3 [K04914]
  ITPR1 (116466681): inositol 1,4,5-trisphosphate receptor type 1 isoform X1 [K04958]
  ITPR2 (116472793): inositol 1,4,5-trisphosphate receptor type 2 [K04959]
  ITPR3 (116459671): inositol 1,4,5-trisphosphate receptor type 3 isoform X1 [K04960]
  POMC (116480413): pro-opiomelanocortin [K05228]
  PLCB4 (116461202): 1-phosphatidylinositol 4,5-bisphosphate phosphodiesterase beta-4 isoform X1 [K05858; EC 3.1.4.11]
  PLCB1 (116461370): 1-phosphatidylinositol 4,5-bisphosphate phosphodiesterase beta-1 isoform X2 [K05858; EC 3.1.4.11]
  PLCB3 (116468938): 1-phosphatidylinositol 4,5-bisphosphate phosphodiesterase beta-3 [K05858; EC 3.1.4.11]
  PLCB2 (116481969): 1-phosphatidylinositol 4,5-bisphosphate phosphodiesterase beta-2 isoform X6 [K05858; EC 3.1.4.11]
  CREB1 (116810385): cyclic AMP-responsive element-binding protein 1 isoform X3 [K05870]
  ADCY1 (116812469): adenylate cyclase type 1 [K08041; EC 4.6.1.1]
  ADCY2 (116457100): LOW QUALITY PROTEIN: adenylate cyclase type 2 [K08042; EC 4.6.1.1]
  ADCY3 (116480405): adenylate cyclase type 3 isoform X1 [K08043; EC 4.6.1.1]
  ADCY4 (116484980): adenylate cyclase type 4 isoform X1 [K08044; EC 4.6.1.1]
  ADCY5 (116466852): adenylate cyclase type 5 [K08045; EC 4.6.1.1]
  ADCY6 (116461805): adenylate cyclase type 6 [K08046; EC 4.6.1.1]
  ADCY7 (116471246): adenylate cyclase type 7 isoform X1 [K08047; EC 4.6.1.1]
  ADCY8 (116813595): adenylate cyclase type 8 isoform X1 [K08048; EC 4.6.1.1]
  ADCY9 (116462297): adenylate cyclase type 9 isoform X2 [K08049; EC 4.6.1.1]
  116465006: steroidogenic factor 1 [K08560]
  116465007: steroidogenic factor 1 [K08560]
  NR0B1 (116811252): nuclear receptor subfamily 0 group B member 1 [K08562]
  CREB5 (116812715): cyclic AMP-responsive element-binding protein 5 isoform X5 [K09047]
  CREB3L4 (116469376): cyclic AMP-responsive element-binding protein 3-like protein 4 isoform X1 [K09048]
  CREB3 (116475074): cyclic AMP-responsive element-binding protein 3 [K09048]
  CREB3L1 (116476303): cyclic AMP-responsive element-binding protein 3-like protein 1 [K09048]
  CREB3L3 (116483538): cyclic AMP-responsive element-binding protein 3-like protein 3 isoform X1 [K09048]
  CREB3L2 (116814406): cyclic AMP-responsive element-binding protein 3-like protein 2 [K09048]
  116460313: cyclic AMP-dependent transcription factor ATF-6 beta [K09049]
  PBX1 (116473306): pre-B-cell leukemia transcription factor 1 isoform X1 [K09355]
  AGT (116457859): angiotensinogen [K09821]
  LDLR (116478469): low-density lipoprotein receptor [K12473]
  SCARB1 (116477710): scavenger receptor class B member 1 isoform X4 [K13885]
  NCEH1 (116481249): neutral cholesterol ester hydrolase 1 [K14349; EC 3.1.1.-]
  ORAI1 (116477786): calcium release-activated calcium channel protein 1 [K16056]
  STAR (116462019): steroidogenic acute regulatory protein, mitochondrial [K16931]
  PDE8B (116471082): high affinity cAMP-specific and IBMX-insensitive 3',5'-cyclic phosphodiesterase 8B isoform X7 [K18437; EC 3.1.4.53]
  PDE8A (116481464): high affinity cAMP-specific and IBMX-insensitive 3',5'-cyclic phosphodiesterase 8A isoform X1 [K18437; EC 3.1.4.53]
  MRAP (116481794): melanocortin-2 receptor accessory protein isoform X1 [K22398]
